Bacterial secretion system - Coprobacter fastidiosus
KEGG pathway cfas03070
Organism: Coprobacter fastidiosus (Prokaryotes > Bacteria > Bacteroidota > Coprobacter)
Projected from a reference pathway through KEGG orthologs, so not all of it need apply to this organism.
Class: Environmental Information Processing > Membrane transport

Gram-negative bacteria secrete a wide range of proteins whose functions include biogenesis of organelles, such as pilli and flagella, nutrient acquisition, virulence, and efflux of drugs and other toxins. Six distinct secretion systems have been shown to mediate protein export through the inner and outer membranes of Gram-negative bacteria. These pathways are highly conserved throughout the Gram-negative bacterial species. In Gram-positive bacteria, secreted proteins are commonly translocated across the single membrane by the Sec pathway or the two-arginine (Tat) pathway.

Genes:
Cfast33896_23620: TolC family protein [K12340]
Cfast33896_25920: TolC family protein [K12340]
Cfast33896_08990: TolC family protein [K12340]
secDF (Cfast33896_18590): protein translocase subunit SecDF [K12257]
secE (Cfast33896_14820): preprotein translocase subunit SecE [K03073]
Cfast33896_09950: hypothetical protein [K03075]
secY (Cfast33896_19300): preprotein translocase subunit SecY [K03076]
yajC (Cfast33896_05200): preprotein translocase subunit YajC [K03210]
yidC (Cfast33896_25700): membrane protein insertase YidC [K03217]
Cfast33896_21240: hypothetical protein [K03070; EC 7.4.2.8]
ftsY (Cfast33896_10040): signal recognition particle-docking protein FtsY [K03110]
ffh (Cfast33896_08780): signal recognition particle protein [K03106; EC 3.6.5.4]
Cfast33896_23000: hypothetical protein [K03116]
tatC (Cfast33896_23010): twin-arginine translocase subunit TatC [K03118]
